Organism: Ramlibacter humi. Proteins placed by automatic annotation (unreviewed entries).

Other members. Genes: EZ216_03225 (A0A4Z0CCJ4)

Pathway: lipooligosaccharide biosynthesis (bacterial outer membrane biogenesis) in Ramlibacter humi.
